Polysaccharide Lyase family PL4
===============================

CAZy family.
Mechanism: b-elimination
3D Structure Status: β-sandwich + β-sheet

Activities (name, then the residues and bonds around the reacting bond, then the reactant):
EC 4.2.2.23: rhamnogalacturonan lyase aDGalpA 1,2 aLRhap 1,4 aDGalpA 1,2 aLRhap
Characterized enzymes:
rhamnogalacturonate lyase (RhiE; Dda3937_01465), EC 4.2.2.23 - Dickeya dadantii 3937; GenBank CAD27359.1; UniProt Q8RJP2; subfamily 4
rhamnogalacturonan lyase (RhgB), EC 4.2.2.23 - Aspergillus aculeatus KSM 510; GenBank AAA64368.1; UniProt Q00019; PDB 1NKG, 2XHN, 3NJV, 3NJX; subfamily 1
rhamnogalacturonan lyase (AN7135.2), EC 4.2.2.23 - Aspergillus nidulans FGSC A4; GenBank EAA61387.1; UniProt Q5AX45; subfamily 1
rhamnogalacturonan lyase (AN6395.2), EC 4.2.2.23 - Aspergillus nidulans FGSC A4; GenBank ABF50877.1; UniProt Q5AZ85; subfamily 3
endo-rhamnogalacturonan lyase (PcRGL4A) (Rgl4A), EC 4.2.2.23 - Penicillium chrysogenum 31B; GenBank BAO51935.1; UniProt W8VJU1; subfamily 1